Gluconeogenesis in Legionella busanensis

Class: Carbohydrate biosynthesis. Proteins placed by automatic annotation (unreviewed entries).

Member: pyruvate, water dikinase (EC 2.7.9.2). Genes: ppsA (NCTC13316_00910, A0A378JRQ5)
  pyruvate + ATP + H2O = phosphoenolpyruvate + AMP + phosphate + 2 H(+) [RHEA:11364]
Member: glucose-6-phosphate isomerase (EC 5.3.1.9). Genes: pgi (NCTC13316_01292, A0A378JLW7)
  alpha-D-glucose 6-phosphate = beta-D-fructose 6-phosphate [RHEA:11816]
Member: triose-phosphate isomerase (EC 5.3.1.1). Genes: tpi (NCTC13316_02895, A0A378JSI9)
  D-glyceraldehyde 3-phosphate = dihydroxyacetone phosphate [RHEA:18585]
